Glycine biosynthesis in Tenacibaculum lutimaris

Class: Amino-acid biosynthesis. Proteins placed by automatic annotation (unreviewed entries).

Sub-pathway: glycine from L-serine
Step 1 of 1: glycine hydroxymethyltransferase (EC 2.1.2.1). Genes: glyA (C8N26_1521, A0A420E1D7)
  (6R)-5,10-methylene-5,6,7,8-tetrahydrofolate + glycine + H2O = (6S)-5,6,7,8-tetrahydrofolate + L-serine [RHEA:15481]
